A KEGG organism pathway
Organism: Candidatus Campylobacter infans (Prokaryotes > Bacteria > Campylobacterota > Campylobacter)
Genes are placed on KEGG's reference pathway by orthology. The organism may not use every step.

[Genes]
- sapF (CINF_1296): type I secretion system outer membrane protein, TolC family [K12340]
- ctsD (CINF_1399): transformation system protein CtsD [K02453]
- ctsF (CINF_1395): transformation system, membrane protein CtsF [K02455]
- ctsE (CINF_1396): transformation system, ATPase CtsE [K02454; EC 7.4.2.8]
- secD (CINF_0974): protein-export membrane protein SecD [K03072]
- secF (CINF_0973): protein-export membrane protein SecF [K03074]
- secE (CINF_0767): preprotein translocase SecYEG, SecE subunit [K03073]
- secG (CINF_1494): preprotein translocase SecYEG, SecG subunit [K03075]
- secY (CINF_0115): preprotein translocase SecYEG, SecY subunit [K03076]
- yajC (CINF_0975): preprotein translocase subunit YajC [K03210]
- oxaA (CINF_1170): membrane protein insertase, YidC/Oxa1 family [K03217]
- secA (CINF_1328): preprotein translocase, SecA subunit [K03070; EC 7.4.2.8]
- ftsY (CINF_1322): cell division protein FtsY [K03110]
- ffh (CINF_0847): signal recognition particle protein [K03106; EC 3.6.5.4]
- CINF_0580: twin arginine translocation system, TatA/E family protein [K03116]
- tatB (CINF_0855): twin arginine translocation system, TatB protein [K03117]
- tatC (CINF_0856): twin arginine translocation system, TatC protein [K03118]

This pathway is Bacterial secretion system - Candidatus Campylobacter infans.
KEGG pathway cinf03070
Class: Environmental Information Processing > Membrane transport
